# Ubiquinone and other terpenoid-quinone biosynthesis - Komagataeibacter oboediens
KEGG pathway koi00130
Organism: Komagataeibacter oboediens (Prokaryotes > Bacteria > Alphaproteobacteria > Komagataeibacter)
Genes are placed on KEGG's reference pathway by orthology. The organism may not use every step.
Class: Metabolism > Metabolism of cofactors and vitamins

[Ubiquinone biosynthesis, prokaryotes, chorismate (+ polyprenyl-PP) => ubiquinol (module M00117, partly present)]
Step 1: Chorismate <=> 4-Hydroxybenzoate. Reaction R01302. No gene is listed for this step.
Step 2: 4-Hydroxybenzoate + all-trans-Polyprenyl diphosphate => 4-Hydroxy-3-polyprenylbenzoate. all-trans-Polyprenyl diphosphate + 4-Hydroxybenzoate <=> 4-Hydroxy-3-polyprenylbenzoate + Diphosphate (R05000, EC 2.5.1.39). Catalysed by 4-hydroxybenzoate polyprenyltransferase: ubiA (LV478_15780).
Step 3: 4-Hydroxy-3-polyprenylbenzoate => 2-Polyprenylphenol. Reaction R04985. No gene is listed for this step.
Step 4: 2-Polyprenylphenol => 2-Polyprenyl-6-hydroxyphenol. Reaction R08768. No gene is listed for this step.
Step 5: 2-Polyprenyl-6-hydroxyphenol => 2-Polyprenyl-6-methoxyphenol. 2-Polyprenyl-6-hydroxyphenol + S-Adenosyl-L-methionine <=> 2-Polyprenyl-6-methoxyphenol + S-Adenosyl-L-homocysteine (R08769, EC 2.1.1.222). Catalysed by 2-polyprenyl-6-hydroxyphenyl methylase / 3-demethylubiquinone-9 3-methyltransferase: ubiG (LV478_16100).
Step 6: 2-Polyprenyl-6-methoxyphenol => 2-Methoxy-6-all-trans-polyprenyl-1,4-benzoquinol. 2-Polyprenyl-6-methoxyphenol + Oxygen <=> 2-Methoxy-6-all-trans-polyprenyl-1,4-benzoquinol + H2O (R12658, EC 1.14.13.-). Catalysed by 2-octaprenyl-6-methoxyphenol hydroxylase: LV478_07735.
Step 7: 2-Methoxy-6-all-trans-polyprenyl-1,4-benzoquinol => 5-Methoxy-2-methyl-3-(all-trans-polyprenyl)benzene-1,4-diol. S-Adenosyl-L-methionine + 2-Methoxy-6-all-trans-polyprenyl-1,4-benzoquinol <=> S-Adenosyl-L-homocysteine + 5-Methoxy-2-methyl-3-(all-trans-polyprenyl)benzene-1,4-diol (R09737, EC 2.1.1.201). Catalysed by demethylmenaquinone methyltransferase / 2-methoxy-6-polyprenyl-1,4-benzoquinol methylase: LV478_10230.
Step 8: 5-Methoxy-2-methyl-3-(all-trans-polyprenyl)benzene-1,4-diol => 3-Demethylubiquinol. Reaction R12067. No gene is listed for this step.
Step 9: 3-Demethylubiquinol => Ubiquinol. S-Adenosyl-L-methionine + 3-Demethylubiquinol <=> S-Adenosyl-L-homocysteine + Ubiquinol (R12657, EC 2.1.1.64). Catalysed by 2-polyprenyl-6-hydroxyphenyl methylase / 3-demethylubiquinone-9 3-methyltransferase: ubiG.

[Further reactions]
Demethylmenaquinol => Menaquinol. Demethylmenaquinol + S-Adenosyl-L-methionine <=> Menaquinol + S-Adenosyl-L-homocysteine (R09736, EC 2.1.1.163). Catalysed by demethylmenaquinone methyltransferase / 2-methoxy-6-polyprenyl-1,4-benzoquinol methylase: LV478_10230.
Phylloquinone => Phylloquinol. Phylloquinone + NADH + H+ <=> Phylloquinol + NAD+ (R03816, EC 1.6.5.2). Catalysed by NAD(P)H dehydrogenase (quinone): LV478_14210; NAD(P)H dehydrogenase (quinone): wrbA (LV478_12870).
Menaquinone => Menaquinol. Menaquinone + H+ + NADH <=> Menaquinol + NAD+ (R02964, EC 1.6.5.2). Catalysed by NAD(P)H dehydrogenase (quinone): LV478_14210; NAD(P)H dehydrogenase (quinone): wrbA.
2-Polyprenyl-6-methoxyphenol + Oxygen <=> 2-Polyprenyl-6-methoxy-1,4-benzoquinone + H2O (R08773, EC 1.14.13.-). Catalysed by 2-octaprenyl-6-methoxyphenol hydroxylase: LV478_07735.
2-Polyprenyl-6-methoxy-1,4-benzoquinone + S-Adenosyl-L-methionine <=> 2-Polyprenyl-3-methyl-6-methoxy-1,4-benzoquinone + S-Adenosyl-L-homocysteine (R08774). Catalysed by demethylmenaquinone methyltransferase / 2-methoxy-6-polyprenyl-1,4-benzoquinol methylase: LV478_10230.
